Phytohormone action > gibberellin > modification and degradation > SAM-dependent carboxyl methyltransferase (GAMT)
Punica granatum, MapMan bin assignment (PLAZA 5.0)

Identifier: 11.6.3.2
Parent bin: Phytohormone action > gibberellin > modification and degradation

Genes assigned to this bin (2):
- PGR119G2156
- PGR083G2094
